A KEGG organism pathway
Organism: Vulpes vulpes (red fox) (Eukaryotes > Animals > Mammals > Carnivora)
Projected from a reference pathway through KEGG orthologs, so not all of it need apply to this organism.

## Reactions
* 2-trans,6-trans-Farnesal => Farnesoic acid. 2-trans,6-trans-Farnesal + NAD+ + H2O <=> Farnesoic acid + NADH + H+ (R08146, EC 1.2.1.3). Catalysed by aldehyde dehydrogenase (NAD+): ALDH3A2 (112924938), ALDH1B1 (112930827), ALDH16A1 (112931252), ALDH2 (112935246).

Name of this pathway: Insect hormone biosynthesis - Vulpes vulpes (red fox)
KEGG pathway vvp00981
Class: Metabolism > Metabolism of terpenoids and polyketides
